Organism: Oceanobacillus picturae. Proteins placed by automatic annotation (unreviewed entries).

Member: cytochrome-c oxidase (EC 7.1.1.9). Genes: ctaD_2 (BN988_03694, W9AR97), ctaD_1 (BN988_00816, W9B6T7)
  4 Fe(II)-[cytochrome c] + O2 + 8 H(+)(in) = 4 Fe(III)-[cytochrome c] + 2 H2O + 4 H(+)(out) [RHEA:11436]
Member: cytochrome-c oxidase (EC 7.1.1.9). Genes: qoxB (BN988_02413, W9BBV6)
  4 Fe(II)-[cytochrome c] + O2 + 8 H(+)(in) = 4 Fe(III)-[cytochrome c] + 2 H2O + 4 H(+)(out) [RHEA:11436]
  2 a quinol + O2 = 2 a quinone + 2 H2O [RHEA:55376]

Pathway: oxidative phosphorylation (energy metabolism) in Oceanobacillus picturae.
